Organism: Brachypodium distachyon
Source: MapMan bin assignment (PLAZA 5.0)

Fatty acyl omega-hydroxylase (2):
LOC100833251, LOC100838392

Fatty acyl in-chain hydroxylase (1):
LOC100845869

Very-long-chain fatty acyl omega-hydroxylase (1):
- LOC100824104 (cytochrome P450 86B1)

Omega-hydroxy fatty acyl dehydrogenase (2):
- LOC100830847 (protein HOTHEAD)
- LOC100836391 (protein HOTHEAD)

Monoacylglyceryl ester monomer biosynthesis (2):
LOC100845289 LOC100832939

Acyl-reduction pathway (10):
- Bradi3g15950
- LOC100822349 (fatty acyl-CoA reductase 1)
- LOC100824003 (fatty acyl-CoA reductase 3)
- LOC100827426 (probable fatty acyl-CoA reductase 4)
- LOC100836245 (O-acyltransferase WSD1)
- LOC100839207 (O-acyltransferase WSD1)
- LOC100841724 (O-acyltransferase WSD1)
- LOC100842081 (fatty acyl-CoA reductase 1)
- LOC100842391 (putative fatty acyl-CoA reductase 7)
- LOC100844081 (O-acyltransferase WSD1)

Alkane-forming pathway (16):
LOC100833295, LOC100836128, LOC100836907, LOC100832673, LOC100843568, LOC100833914, LOC100821253, LOC100837880, LOC100837949, LOC100833807, LOC100828390, LOC100830606, LOC100825208, LOC100831901, LOC100841834, LOC100841405

MapMan bin: Cell wall organisation > cutin and suberin > cuticular lipid formation
Identifier: 21.9.1
Parent bin: Cell wall organisation > cutin and suberin
Child terms with annotated genes: Cell wall organisation > cutin and suberin > cuticular lipid formation > fatty acyl omega-hydroxylase (CYP86A) (2); Cell wall organisation > cutin and suberin > cuticular lipid formation > fatty acyl in-chain hydroxylase (1); Cell wall organisation > cutin and suberin > cuticular lipid formation > very-long-chain fatty acyl omega-hydroxylase (CYP86B) (1); Cell wall organisation > cutin and suberin > cuticular lipid formation > omega-hydroxy fatty acyl dehydrogenase (2); Cell wall organisation > cutin and suberin > cuticular lipid formation > monoacylglyceryl ester monomer biosynthesis (2); Cell wall organisation > cutin and suberin > cuticular lipid formation > acyl-reduction pathway (10); Cell wall organisation > cutin and suberin > cuticular lipid formation > alkane-forming pathway (16)
